Pathway: Bacterial secretion system - Kordia sp. SMS9
KEGG pathway kos03070
Organism: Kordia sp. SMS9 (Prokaryotes > Bacteria > Bacteroidota > Kordia)
Genes are placed on KEGG's reference pathway by orthology. The organism may not use every step.
Class: Environmental Information Processing > Membrane transport

[Genes]
  KORDIASMS9_01239: outer membrane efflux protein [K12340]
  bepC (KORDIASMS9_01075): outer membrane efflux protein BepC [K12340]
  bepC (KORDIASMS9_01746): outer membrane efflux protein BepC [K12340]
  tolC (KORDIASMS9_01431): outer membrane protein TolC [K12340]
  tolC (KORDIASMS9_02198): outer membrane protein TolC [K12340]
  KORDIASMS9_04581: bifunctional preprotein translocase subunit SecD/SecF [K03072]
  KORDIASMS9_04579: bifunctional preprotein translocase subunit SecD/SecF [K12257]
  KORDIASMS9_02361: preprotein translocase subunit SecE [K03073]
  KORDIASMS9_00447: preprotein translocase subunit SecG [K03075]
  KORDIASMS9_00053: preprotein translocase subunit SecY [K03076]
  KORDIASMS9_03831: preprotein translocase subunit YajC [K03210]
  yidC (KORDIASMS9_02493): membrane protein insertase YidC [K03217]
  KORDIASMS9_03625: preprotein translocase subunit SecA [K03070; EC 7.4.2.8]
  ftsY (KORDIASMS9_02447): signal recognition particle receptor FtsY [K03110]
  ffh (KORDIASMS9_00017): signal recognition particle protein [K03106; EC 3.6.5.4]
  KORDIASMS9_02186: twin arginine translocase protein A [K03116]
  tatAy (KORDIASMS9_01170): Sec-independent protein translocase protein TatAy [K03116]
  tatC2 (KORDIASMS9_03579): Sec-independent protein translocase protein TatCy [K03118]
